Myo-inositol biosynthesis in Paraliobacillus ryukyuensis

Class: Polyol metabolism. Proteins placed by automatic annotation (unreviewed entries).

Sub-pathway: myo-inositol from D-glucose 6-phosphate
Step 2 of 2: inositol-phosphate phosphatase (EC 3.1.3.25). Genes: DES48_101674 (A0A366EIV8)
  a myo-inositol phosphate + H2O = myo-inositol + phosphate [RHEA:24056]
